Amino sugar and nucleotide sugar metabolism - Natranaeroarchaeum sulfidigenes
KEGG pathway hara00520
Organism: Natranaeroarchaeum sulfidigenes (Prokaryotes > Archaea > Methanobacteriota > Natranaeroarchaeum)
The steps and any description are KEGG's general ones. This genome's genes are matched to them by orthology.
Class: Metabolism > Glycan biosynthesis and metabolism

## UDP-GlcNAc biosynthesis, prokaryotes, Fru-6P => UDP-GlcNAc (module M00909, complete in this genome)
(1) D-Fructose 6-phosphate => D-Glucosamine 6-phosphate. L-Glutamine + D-Fructose 6-phosphate <=> L-Glutamate + D-Glucosamine 6-phosphate (R00768, EC 2.6.1.16). Catalysed by glutamine---fructose-6-phosphate transaminase (isomerizing): glmS (AArcS_0440), glmS2 (AArcS_1819).
(2) D-Glucosamine 6-phosphate <=> alpha-D-Glucosamine 1-phosphate. alpha-D-Glucosamine 1-phosphate <=> D-Glucosamine 6-phosphate (R02060, EC 5.4.2.10). Catalysed by phosphoglucosamine mutase: manB (AArcS_0505).
(3) alpha-D-Glucosamine 1-phosphate => N-Acetyl-alpha-D-glucosamine 1-phosphate. Acetyl-CoA + alpha-D-Glucosamine 1-phosphate <=> CoA + N-Acetyl-alpha-D-glucosamine 1-phosphate (R05332, EC 2.3.1.157). Catalysed by UDP-N-acetylglucosamine diphosphorylase / glucose-1-phosphate thymidylyltransferase / UDP-N-acetylgalactosamine diphosphorylase / glucosamine-1-phosphate N-acetyltransferase / galactosamine-1-phosphate N-acetyltransferase: gcd1-2 (AArcS_0504), gcd1-4 (AArcS_0848).
(4) N-Acetyl-alpha-D-glucosamine 1-phosphate => UDP-N-acetyl-alpha-D-glucosamine. UTP + N-Acetyl-alpha-D-glucosamine 1-phosphate <=> Diphosphate + UDP-N-acetyl-alpha-D-glucosamine (R00416, EC 2.7.7.23). Catalysed by UDP-N-acetylglucosamine diphosphorylase / glucose-1-phosphate thymidylyltransferase / UDP-N-acetylgalactosamine diphosphorylase / glucosamine-1-phosphate N-acetyltransferase / galactosamine-1-phosphate N-acetyltransferase: gcd1-2, gcd1-4.

## UDP-GalNAc biosynthesis, Fru-6P => UDP-GalNAc (module M01002, partly present)
(1) D-Fructose 6-phosphate => D-Glucosamine 6-phosphate. Reaction R00768 (glmS, glmS2), as in step 1 of module M00909.
(2) D-Glucosamine 6-phosphate <=> D-Galactosamine 6-phosphate. Reaction R12220. No gene is listed for this step.
(3) D-Galactosamine 6-phosphate <=> alpha-D-Galactosamine 1-phosphate. Reaction R12221. No gene is listed for this step.
(4) alpha-D-Galactosamine 1-phosphate => N-Acetyl-alpha-D-galactosamine 1-phosphate. Acetyl-CoA + alpha-D-Galactosamine 1-phosphate <=> CoA + N-Acetyl-alpha-D-galactosamine 1-phosphate (R12242, EC 2.3.1.276). Catalysed by UDP-N-acetylglucosamine diphosphorylase / glucose-1-phosphate thymidylyltransferase / UDP-N-acetylgalactosamine diphosphorylase / glucosamine-1-phosphate N-acetyltransferase / galactosamine-1-phosphate N-acetyltransferase: gcd1-2, gcd1-4.
(5) N-Acetyl-alpha-D-galactosamine 1-phosphate <=> UDP-N-acetyl-D-galactosamine. UTP + N-Acetyl-alpha-D-galactosamine 1-phosphate <=> Diphosphate + UDP-N-acetyl-D-galactosamine (R10183, EC 2.7.7.83). Catalysed by UDP-N-acetylglucosamine diphosphorylase / glucose-1-phosphate thymidylyltransferase / UDP-N-acetylgalactosamine diphosphorylase / glucosamine-1-phosphate N-acetyltransferase / galactosamine-1-phosphate N-acetyltransferase: gcd1-2, gcd1-4.

## UDP-Glc biosynthesis, Glc => UDP-Glc (module M00549, partly present)
(1) alpha-D-Glucose => alpha-D-Glucose 6-phosphate. ATP + alpha-D-Glucose <=> ADP + alpha-D-Glucose 6-phosphate (R01786, EC 2.7.1.2). Catalysed by glucokinase: glk (AArcS_2357).
(2) alpha-D-Glucose 6-phosphate <=> D-Glucose 1-phosphate. D-Glucose 1-phosphate <=> alpha-D-Glucose 6-phosphate (R00959, EC 5.4.2.2). Catalysed by phosphomannomutase / phosphoglucomutase: manB4 (AArcS_3165).
(3) D-Glucose 1-phosphate <=> UDP-glucose. Reaction R00289. No gene is listed for this step.

## Further reactions
* UDP-glucose => UDP-glucuronate. UDP-glucose + H2O + 2 NAD+ <=> UDP-glucuronate + 2 NADH + 2 H+ (R00286, EC 1.1.1.22). Catalysed by UDPglucose 6-dehydrogenase: aglM (AArcS_0445).
* D-Mannose 6-phosphate <=> D-Mannose 1-phosphate (R01818, EC 5.4.2.8). Catalysed by phosphomannomutase / phosphoglucomutase: manB4.
* UDP-glucose <=> UDP-alpha-D-galactose (R00291, EC 5.1.3.2). Catalysed by UDP-glucose 4-epimerase: wcaG2 (AArcS_0473), wcaG3 (AArcS_0484), wcaG4 (AArcS_0486), wcaG5 (AArcS_0488), wcaG7 (AArcS_1803).
* alpha-D-Glucose 6-phosphate <=> beta-D-Fructose 6-phosphate (R02740, EC 5.3.1.9). Catalysed by glucose-6-phosphate isomerase: pgi (AArcS_0748).
* alpha-D-Glucose 6-phosphate <=> D-Fructose 6-phosphate (R13199, EC 5.3.1.9). Catalysed by glucose-6-phosphate isomerase: pgi.
* D-Glucose 1-phosphate => dTDP-glucose. dTTP + D-Glucose 1-phosphate <=> Diphosphate + dTDP-glucose (R02328, EC 2.7.7.24). Catalysed by UDP-N-acetylglucosamine diphosphorylase / glucose-1-phosphate thymidylyltransferase / UDP-N-acetylgalactosamine diphosphorylase / glucosamine-1-phosphate N-acetyltransferase / galactosamine-1-phosphate N-acetyltransferase: gcd1-2, gcd1-4.

## Other genes on the map
* wecC2 (AArcS_1799): UDP-N-acetyl-D-mannosaminuronate dehydrogenase [K02472; EC 1.1.1.336]
* wecC3 (AArcS_1808): UDP-N-acetyl-D-mannosaminuronate dehydrogenase [K02472; EC 1.1.1.336]
* wecC (AArcS_0485): UDP-N-acetyl-D-mannosaminuronate dehydrogenase [K13015; EC 1.1.1.136]

## Modules complete in this genome
* UDP-GlcNAc biosynthesis, prokaryotes, Fru-6P => UDP-GlcNAc (M00909)
